# Protein homeostasis > ubiquitin-proteasome system > ubiquitin-fold protein conjugation > Cullin-based ubiquitylation complexes > CUL4-DDB1 E3 ubiquitin ligase complexes > substrate adaptor activities > COP1-SPA substrate adaptor subcomplex > regulator component SPA

Organism: Daucus carota
Source: MapMan bin assignment (PLAZA 5.0)

Genes assigned to this bin (4):
DCAR_006863, DCAR_020989, DCAR_013108, DCAR_008540

Identifier: 19.2.2.8.3.4.4.2
Parent bin: Protein homeostasis > ubiquitin-proteasome system > ubiquitin-fold protein conjugation > Cullin-based ubiquitylation complexes > CUL4-DDB1 E3 ubiquitin ligase complexes > substrate adaptor activities > COP1-SPA substrate adaptor subcomplex
